phaeogem Chrysoparadoxa australica: UMP biosynthesis I
Organism: Chrysoparadoxa australica
6 reactions and 27 genes.

1. Carbon-dioxide:L-glutamine amido-ligase (ADP-forming,
   2 ATP + L-glutamine + hydrogencarbonate + H2O => L-glutamate + carbamoyl phosphate + 2 ADP + phosphate + 2 H+  (cytosol)
   Genes: (C_australica_Contig_358_17_3 and C_australica_Contig_1541_1_7) or (C_australica_Contig_918_1_6) or (C_australica_Contig_592_3_39) or (C_australica_Contig_3092_1_1) or (C_australica_Contig_358_17_3) or (C_australica_Contig_16329_1_1 and C_australica_Contig_3092_1_1) or (C_australica_Contig_918_1_6 and C_australica_Contig_16329_1_1 and C_australica_Contig_3092_1_1) or (C_australica_Contig_17551_1_1 and C_australica_Contig_4585_1_1)

2. Carbamoyl-phosphate:L-aspartate carbamoyltransferase
   L-aspartate + carbamoyl phosphate <=> phosphate + H+ + N-carbamoyl-L-aspartate  (cytosol)
   Genes: (C_australica_Contig_579_4_2 and C_australica_Contig_17551_1_1 and C_australica_Contig_4585_1_1) or (C_australica_Contig_592_3_39) or (C_australica_Contig_918_1_6 and C_australica_Contig_16329_1_1 and C_australica_Contig_3092_1_1) or (C_australica_Contig_918_1_6) or (C_australica_Contig_17551_1_1 and C_australica_Contig_4585_1_1) or (C_australica_Contig_16329_1_1 and C_australica_Contig_3092_1_1)

3. (S)-Dihydroorotate amidohydrolase
   (S)-dihydroorotate + H2O <=> H+ + N-carbamoyl-L-aspartate  (cytosol)
   Genes: (C_australica_Contig_592_3_39) or (C_australica_Contig_918_1_6) or (C_australica_Contig_7636_2_1 and C_australica_Contig_21504_1_1) or (C_australica_Contig_9152_1_1 and C_australica_Contig_4987_1_1) or (C_australica_Contig_17330_1_1) or (C_australica_Contig_918_1_6 and C_australica_Contig_16329_1_1 and C_australica_Contig_3092_1_1) or (C_australica_Contig_16329_1_1 and C_australica_Contig_3092_1_1) or (C_australica_Contig_17551_1_1 and C_australica_Contig_4585_1_1) or (C_australica_Contig_464_10_24) or (C_australica_Contig_9940_1_1) or (C_australica_Contig_7773_1_1) or (C_australica_Contig_949_7_2)

4. dihydoorotic acid dehydrogenase (quinone8)
   an electron-transfer quinone + (S)-dihydroorotate => an electron-transfer quinol + orotate  (cytosol)
   Genes: C_australica_Contig_7426_1_1 and C_australica_Contig_4044_1_1 and C_australica_Contig_2086_3_1 and C_australica_Contig_68_2_1 and C_australica_Contig_12335_1_1

5. Orotidine-5'-phosphate:pyrophosphate phosphoribosyltransferase
   orotidine 5'-phosphate + diphosphate <=> 5-phospho-α-D-ribose 1-diphosphate + orotate  (cytosol)
   Genes: C_australica_Contig_7458_1_1

6. Orotidine-5'-phosphate carboxy-lyase
   H+ + orotidine 5'-phosphate => CO2 + UMP  (cytosol)
   Genes: (C_australica_Contig_15264_1_1) or (C_australica_Contig_15455_1_1) or (C_australica_Contig_17648_1_1)

Genes: C_australica_Contig_579_4_2, C_australica_Contig_17551_1_1, C_australica_Contig_4585_1_1, C_australica_Contig_592_3_39, C_australica_Contig_918_1_6, C_australica_Contig_16329_1_1, C_australica_Contig_3092_1_1, C_australica_Contig_358_17_3, C_australica_Contig_1541_1_7, C_australica_Contig_7636_2_1, C_australica_Contig_21504_1_1, C_australica_Contig_9152_1_1, C_australica_Contig_4987_1_1, C_australica_Contig_17330_1_1, C_australica_Contig_464_10_24, C_australica_Contig_9940_1_1, C_australica_Contig_7773_1_1, C_australica_Contig_949_7_2, C_australica_Contig_7426_1_1, C_australica_Contig_4044_1_1, C_australica_Contig_2086_3_1, C_australica_Contig_68_2_1, C_australica_Contig_12335_1_1, C_australica_Contig_7458_1_1, C_australica_Contig_15264_1_1, C_australica_Contig_15455_1_1, C_australica_Contig_17648_1_1